Polyketide sugar unit biosynthesis - eko
KEGG pathway eko00523
Organism: eko
Derived from the reference map by orthology, which does not show that the pathway is active here.
Class: Metabolism > Metabolism of terpenoids and polyketides

## dTDP-L-Rha biosynthesis, Glc-1P => dTDP-L-Rha (module M00793, partly present)
1) D-Glucose 1-phosphate => dTDP-glucose. dTTP + D-Glucose 1-phosphate <=> Diphosphate + dTDP-glucose (R02328, EC 2.7.7.24). Catalysed by glucose-1-phosphate thymidylyltransferase: EKO11_4567.
2) dTDP-glucose => dTDP-4-oxo-6-deoxy-D-glucose. dTDP-glucose <=> dTDP-4-oxo-6-deoxy-D-glucose + H2O (R06513, EC 4.2.1.46). Catalysed by dTDP-glucose 4,6-dehydratase: EKO11_4568.
3) dTDP-4-oxo-6-deoxy-D-glucose => dTDP-4-dehydro-beta-L-rhamnose. Reaction R06514. No gene is listed for this step.
4) dTDP-4-dehydro-beta-L-rhamnose => dTDP-L-rhamnose. Reaction R02777. No gene is listed for this step.
